Organism: Panicum hallii
Source: MapMan bin assignment (PLAZA 5.0)

Genes assigned to this bin (1):
- Pahal.9G632900

MapMan bin: Cytoskeleton organisation > actin and tubulin folding > CCT chaperonin folding complex > subunit delta (CCT4)
Identifier: 20.3.1.4
Parent bin: Cytoskeleton organisation > actin and tubulin folding > CCT chaperonin folding complex
